Cell cycle organisation > mitosis and meiosis > metaphase to anaphase transition
Beta vulgaris, MapMan bin assignment (PLAZA 5.0)

Identifier: 13.3.3
Parent bin: Cell cycle organisation > mitosis and meiosis
Child terms with annotated genes: Cell cycle organisation > mitosis and meiosis > metaphase to anaphase transition > Anaphase-Promoting Complex/Cyclosome (APC/C)-dependent ubiquitination (21)

Cell cycle organisation > mitosis and meiosis > metaphase to anaphase transition > Anaphase-Promoting Complex/Cyclosome (APC/C)-dependent ubiquitination (21):
EL10Ac1g01740, EL10Ac2g04729, EL10Ac2g04850, EL10Ac3g05100, EL10Ac3g05965, EL10Ac3g06131, EL10Ac3g06188, EL10Ac3g06553, EL10Ac4g07935, EL10Ac4g08361, EL10Ac4g09568, EL10Ac4g10186, EL10Ac5g10847, EL10Ac5g11139, EL10Ac5g11341, EL10Ac5g12704, EL10Ac6g13244, EL10Ac6g14063, EL10Ac8g18344, EL10Ac8g20612, EL10Ac9g22460
